A KEGG organism pathway
Organism: Arenibacter antarcticus (Prokaryotes > Bacteria > Bacteroidota > Arenibacter)
Derived from the reference map by orthology, which does not show that the pathway is active here.
Only part of this genome's gene assignments is listed here.

Genes
pabA (KCTC52924_02286): anthranilate synthase component II [K01658; EC 4.1.3.27]
secA (KCTC52924_02495): preprotein translocase subunit SecA [K03070; EC 7.4.2.8]
secE (KCTC52924_02312): preprotein translocase subunit SecE [K03073]
secG (KCTC52924_01814): preprotein translocase subunit SecG [K03075]
secY (KCTC52924_02102): preprotein translocase subunit SecY [K03076]
ffh (KCTC52924_02126): signal recognition particle subunit SRP54 [K03106; EC 3.6.5.4]
ftsY (KCTC52924_02358): fused signal recognition particle receptor [K03110]
yidC (KCTC52924_02528): YidC/Oxa1 family membrane protein insertase [K03217]
crp (KCTC52924_03766): CRP/FNR family transcriptional regulator, cyclic AMP receptor protein [K10914]
ribD_2 (KCTC52924_03966): diaminohydroxyphosphoribosylaminopyrimidine deaminase / 5-amino-6-(5-phosphoribosylamino)uracil reductase [K11752; EC 3.5.4.26, 1.1.1.193]
secD (KCTC52924_00361): SecD/SecF fusion protein [K12257]
oprM_1 (KCTC52924_01507): outer membrane protein, multidrug efflux system [K18139]
oprM_2 (KCTC52924_03463): outer membrane protein, multidrug efflux system [K18139]

The pathway described above: Quorum sensing - Arenibacter antarcticus
KEGG pathway aanr02024
Class: Cellular Processes > Cellular community - prokaryotes

Quorum sensing (QS) is a regulatory system that allows bacteria to share information about cell density and adjust gene expression accordingly. All QS bacteria produce and release chemical signal molecules called autoinducers (AIs) that increase in concentration as a function of cell density. The most commonly studied AIs belong to one of the following three categories: acylated homoserine lactones, also referred to as AI-1, used by Gram-negative bacteria; peptide signals, used by Gram-positive bacteria; and AI-2, used by both Gram-negative and Gram-positive bacteria. QS can be divided into at least 4 steps: production of AIs by the bacterial cell; release of AIs, either actively or passively, into the surrounding environment; recognition of AIs by specific receptors; and leading to changes in gene regulation once they exceed a threshold concentration. The processes controlled by QS include virulence, competence, conjugation, antibiotic production, motility, sporulation, and biofilm formation.
